Pathway: Riboflavin metabolism - Sulfurimonas autotrophica
KEGG pathway sua00740
Organism: Sulfurimonas autotrophica (Prokaryotes > Bacteria > Campylobacterota > Sulfurimonas)
The steps and any description are KEGG's general ones. This genome's genes are matched to them by orthology.
Class: Metabolism > Metabolism of cofactors and vitamins

Riboflavin biosynthesis, plants and bacteria, GTP => riboflavin/FMN/FAD (module M00125, partly present):
(1) GTP => 2,5-Diamino-6-(5-phospho-D-ribosylamino)pyrimidin-4(3H)-one. GTP + 4 H2O <=> Formate + 2,5-Diamino-6-(5-phospho-D-ribosylamino)pyrimidin-4(3H)-one + 2 Orthophosphate (R00425, EC 3.5.4.25). Catalysed by GTP cyclohydrolase II: Saut_0352; 3,4-dihydroxy 2-butanone 4-phosphate synthase / GTP cyclohydrolase II: GTP cyclohydrolase II (Saut_1031).
(2) 2,5-Diamino-6-(5-phospho-D-ribosylamino)pyrimidin-4(3H)-one => 5-Amino-6-(5'-phosphoribosylamino)uracil. 2,5-Diamino-6-(5-phospho-D-ribosylamino)pyrimidin-4(3H)-one + H2O <=> 5-Amino-6-(5'-phosphoribosylamino)uracil + Ammonia (R03459, EC 3.5.4.26). Catalysed by diaminohydroxyphosphoribosylaminopyrimidine deaminase / 5-amino-6-(5-phosphoribosylamino)uracil reductase: Saut_0704.
(3) 5-Amino-6-(5'-phosphoribosylamino)uracil => 5-Amino-6-(5'-phospho-D-ribitylamino)uracil. 5-Amino-6-(5'-phospho-D-ribitylamino)uracil + NADP+ <=> 5-Amino-6-(5'-phosphoribosylamino)uracil + NADPH + H+ (R03458, EC 1.1.1.193). Catalysed by diaminohydroxyphosphoribosylaminopyrimidine deaminase / 5-amino-6-(5-phosphoribosylamino)uracil reductase: Saut_0704.
(4) 5-Amino-6-(5'-phospho-D-ribitylamino)uracil => 5-Amino-6-(1-D-ribitylamino)uracil. Reaction R07280. No gene is listed for this step.
(5) New starting compound: D-Ribulose 5-phosphate => L-3,4-Dihydroxybutan-2-one 4-phosphate. D-Ribulose 5-phosphate <=> L-3,4-Dihydroxybutan-2-one 4-phosphate + Formate (R07281, EC 4.1.99.12). Catalysed by 3,4-dihydroxy 2-butanone 4-phosphate synthase / GTP cyclohydrolase II: GTP cyclohydrolase II.
(6) 5-Amino-6-(1-D-ribitylamino)uracil + L-3,4-Dihydroxybutan-2-one 4-phosphate => 6,7-Dimethyl-8-(D-ribityl)lumazine. 5-Amino-6-(1-D-ribitylamino)uracil + L-3,4-Dihydroxybutan-2-one 4-phosphate <=> 6,7-Dimethyl-8-(D-ribityl)lumazine + 2 H2O + Orthophosphate (R04457, EC 2.5.1.78). Catalysed by 6,7-dimethyl-8-ribityllumazine synthase: Saut_0371.
(7) 6,7-Dimethyl-8-(D-ribityl)lumazine => Riboflavin. 2 6,7-Dimethyl-8-(D-ribityl)lumazine <=> Riboflavin + 5-Amino-6-(1-D-ribitylamino)uracil (R00066, EC 2.5.1.9). Catalysed by riboflavin synthase: Saut_1933.
(8) Riboflavin => FMN. ATP + Riboflavin <=> ADP + FMN (R00549, EC 2.7.1.26). Catalysed by riboflavin kinase / FMN adenylyltransferase: Saut_0886.
(9) FMN => FAD. ATP + FMN <=> Diphosphate + FAD (R00161, EC 2.7.7.2). Catalysed by riboflavin kinase / FMN adenylyltransferase: Saut_0886.

Further reactions:
- Reduced FMN => Dimethylbenzimidazole. Reduced FMN + Oxygen <=> Dimethylbenzimidazole + D-Erythrose 4-phosphate + H2O (R09083, EC 1.13.11.79). Catalysed by 5,6-dimethylbenzimidazole synthase: Saut_0152.
- Dimethylallyl phosphate + Reduced FMN => Prenylated FMNH2. Dimethylallyl phosphate + Reduced FMN <=> Prenylated FMNH2 + Orthophosphate (R11225, EC 2.5.1.129). Catalysed by flavin prenyltransferase: Saut_1102.

Compounds on the reference map, across all species:
FAD; GTP; FMN; D-Ribulose 5-phosphate; Dimethylallyl diphosphate; Riboflavin; Ribitol; Reduced riboflavin; 5-Amino-6-(5'-phosphoribosylamino)uracil; 2,5-Diamino-6-(5-phospho-D-ribosylamino)pyrimidin-4(3H)-one; FADH2; Prenol; Lumichrome; Reduced FMN; Dimethylbenzimidazole; 6,7-Dimethyl-8-(D-ribityl)lumazine; 5-Amino-6-(5'-phospho-D-ribitylamino)uracil; 5-Amino-6-(1-D-ribitylamino)uracil; 7-Hydroxy-6-methyl-8-ribityllumazine; L-3,4-Dihydroxybutan-2-one 4-phosphate; 2-Amino-5-formylamino-6-(5-phospho-D-ribosylamino)pyrimidin-4(3H)-one; 2,5-Diamino-6-(5-phospho-D-ribitylamino)pyrimidin-4(3H)-one; Dimethylallyl phosphate; Prenylated FMNH2

Related pathways:
- Pentose phosphate pathway; Pentose and glucuronate interconversions; Purine metabolism; Porphyrin metabolism; Terpenoid backbone biosynthesis
